EMBL GEMs Cellulophaga algicola DSM 14237: Amino Acid Metabolism
Organism: Cellulophaga algicola DSM 14237
3 reactions and 2 genes.
The model file names no subsystems; reactions are grouped by the subsystem or pathway that their identifiers have in BiGG, VMH, KEGG or MetaCyc, so a group may be only a fragment of its pathway.

- L-Alanine + H2O + Nicotinamide adenine dinucleotide => H+ + Nicotinamide adenine dinucleotide - reduced + Ammonium + Pyruvate in the cytosol. L-alanine dehydrogenase (EC 1.4.1.1), encoded by WP_013549846.1.
- N2-Acetyl-L-ornithine + L-Glutamate <=> N-Acetyl-L-glutamate + Ornithine in the cytosol. Ornithine transacetylase (EC 2.3.1.35), encoded by WP_013552471.1.
- L-Homoserine + O-Phospho-L-serine => O-Phospho-L-homoserine + L-Serine in the cytosol. Phosphoserine:homoserine phosphotransferase, no gene assigned.

Genes: WP_013549846.1, WP_013552471.1